EMBL GEMs Oceanicola litoreus DSM 29440: Oxidative Phosphorylation
Organism: Oceanicola litoreus DSM 29440
16 reactions and 21 genes.
The model file names no subsystems; reactions are grouped by the subsystem or pathway that their identifiers have in BiGG, VMH, KEGG or MetaCyc, so a group may be only a fragment of its pathway.

reaction | equation | compartment | EC | gene rule | PMID
Cytochrome oxidase bd (ubiquinol-8: 2 protons) (periplasm) | 2 H+ [cytosol] + 0.5 O2 [cytosol] + Ubiquinol-8 [cytosol] => H2O [cytosol] + Ubiquinone-8 [cytosol] + 2 H+ [periplasm] | several | - | WP_074256893.1 and WP_074256894.1 | -
Glycerol-3-phosphate dehydrogenase (ubiquinone-8) | Glycerol 3-phosphate + Ubiquinone-8 => Dihydroxyacetone phosphate + Ubiquinol-8 | cytosol | - | WP_074255244.1 | -
Glucose dehydrogenase (ubiquinone-8 as acceptor) | Ubiquinone-8 [cytosol] + D-Glucose [extracellular space] + H2O [extracellular space] => Ubiquinol-8 [cytosol] + D-Gluconate [extracellular space] + H+ [extracellular space] | several | - | WP_074256132.1 | -
Glucose dehydrogenase (ubiquinone-8 as acceptor) (periplasm) | Ubiquinone-8 [cytosol] + D-Glucose [periplasm] + H2O [periplasm] => Ubiquinol-8 [cytosol] + D-Gluconate [periplasm] + H+ [periplasm] | several | - | WP_074255531.1 or WP_074256132.1 | -
L-Lactate dehydrogenase (ubiquinone) | L-Lactate + Ubiquinone-8 => Pyruvate + Ubiquinol-8 | cytosol | 1.1.2.3 | WP_074256112.1 or WP_074256623.1 | -
L-Lactate dehydrogenase (menaquinone) | L-Lactate + Menaquinone 8 => Menaquinol 8 + Pyruvate | cytosol | 1.1.2.3 | WP_074256112.1 or WP_074256623.1 | -
NADPH Quinone Reductase (Ubiquinone-8) | H+ + NADPH + Ubiquinone-8 => NADP+ + Ubiquinol-8 | cytosol | - | WP_074254880.1 | -
NAD transhydrogenase | NAD+ + NADPH => NADH + NADP+ | cytosol | 1.6.1.3 | WP_074255201.1 and WP_074255202.1 | -
Nitrite Reductase (NADH) | 5 H+ + 3 NADH + Nitrite => 2 H2O + 3 NAD+ + Ammonium | cytosol | 1.7.1.4 | WP_074256460.1 and WP_074256461.1 | -
QRr | H+ + NADPH + Ubiquinone => NADP+ + Ubiquinol | cytosol | - | WP_074258242.1 | -
NAD(P) transhydrogenase | NADH [cytosol] + NADP+ [cytosol] + 2 H+ [extracellular space] => 2 H+ [cytosol] + NAD+ [cytosol] + NADPH [cytosol] | several | 1.6.1.1 | WP_074255201.1 and WP_074255202.1 | -
NAD(P) transhydrogenase (periplasm) | NADH [cytosol] + NADP+ [cytosol] + 2 H+ [periplasm] => 2 H+ [cytosol] + NAD+ [cytosol] + NADPH [cytosol] | several | 1.6.1.1 | WP_074255201.1 and WP_074255202.1 | -
Thioredoxin reductase (NADPH) | H+ + NADPH + Oxidized thioredoxin => NADP+ + Reduced thioredoxin | cytosol | 1.8.1.9 | WP_074254663.1 or WP_074256659.1 or WP_074256711.1 or (WP_074256659.1 and WP_074256711.1) or (WP_074256659.1 and WP_074257357.1) | -
Thiosulfate Dehydrogenase Demethylmenaquinol 8  periplasm | 2-Demethylmenaquinol 8 [cytosol] + 2 H+ [periplasm] + Thiosulfate [periplasm] => 2-Demethylmenaquinone 8 [cytosol] + 2 H+ [cytosol] + Hydrogen sulfide [periplasm] + Sulfite [periplasm] | several | - | - | -
CYO1a | 2 H+ [cytosol] + 2 Ferricytochrome c [cytosol] + Ubiquinol [cytosol] => 2 H+ [extracellular space] + 2 Ferrocytochrome c C42H53FeN8O6S2 [cytosol] + Ubiquinone [cytosol] | several | - | - | -
CYO1b | 0.5 O2 + 2 Ferrocytochrome c C42H53FeN8O6S2 => H2O + 2 Ferricytochrome c | cytosol | - | WP_074254720.1 and WP_074254723.1 and WP_074254724.1 and WP_074254987.1 | -

Genes: WP_074254720.1, WP_074254723.1, WP_074254724.1, WP_074254987.1, WP_074256893.1, WP_074256894.1, WP_074255244.1, WP_074256132.1, WP_074255531.1, WP_074256112.1, WP_074256623.1, WP_074254880.1, WP_074255201.1, WP_074255202.1, WP_074256460.1, WP_074256461.1, WP_074258242.1, WP_074254663.1, WP_074256659.1, WP_074256711.1, WP_074257357.1